Glycolysis in Dyadobacter flavalbus

Class: Carbohydrate degradation. Proteins placed by automatic annotation (unreviewed entries).

Sub-pathway: D-glyceraldehyde 3-phosphate and glycerone phosphate from D-glucose
Step 2 of 4: glucose-6-phosphate isomerase (EC 5.3.1.9). Genes: pgi (FEM33_19185, A0A5M8QNQ7)
  alpha-D-glucose 6-phosphate = beta-D-fructose 6-phosphate [RHEA:11816]
Step 3 of 4: 6-phosphofructokinase (EC 2.7.1.11). Genes: pfkA (FEM33_21265, A0A5M8QQ63)
  beta-D-fructose 6-phosphate + ATP = beta-D-fructose 1,6-bisphosphate + ADP + H(+) [RHEA:16109]
Step 4 of 4: fructose-bisphosphate aldolase (EC 4.1.2.13). Genes: fbaA (FEM33_22115, A0A5M8QFJ1)
  beta-D-fructose 1,6-bisphosphate = D-glyceraldehyde 3-phosphate + dihydroxyacetone phosphate [RHEA:14729]

Sub-pathway: D-glyceraldehyde 3-phosphate from glycerone phosphate
Step 1 of 1: triose-phosphate isomerase (EC 5.3.1.1). Genes: tpiA (FEM33_05495, A0A5M8QV87)
  D-glyceraldehyde 3-phosphate = dihydroxyacetone phosphate [RHEA:18585]

Sub-pathway: pyruvate from D-glyceraldehyde 3-phosphate
Step 2 of 5: phosphoglycerate kinase (EC 2.7.2.3). Genes: pgk (FEM33_22055, A0A5M8QD75)
  (2R)-3-phosphoglycerate + ATP = (2R)-3-phospho-glyceroyl phosphate + ADP [RHEA:14801]
Step 3 of 5: phosphoglycerate mutase (2,3-diphosphoglycerate-dependent) (EC 5.4.2.11); phosphoglycerate mutase (2,3-diphosphoglycerate-independent) (EC 5.4.2.12). Genes: gpmI (FEM33_08040, A0A5M8QYQ8)
  (2R)-2-phosphoglycerate = (2R)-3-phosphoglycerate [RHEA:15901]
Step 4 of 5: phosphopyruvate hydratase (EC 4.2.1.11). Genes: eno (FEM33_08030, A0A5M8R0P1)
  (2R)-2-phosphoglycerate = phosphoenolpyruvate + H2O [RHEA:10164]
Step 5 of 5: pyruvate kinase (EC 2.7.1.40). Genes: pyk (FEM33_04660, A0A5M8R020)
  pyruvate + ATP = phosphoenolpyruvate + ADP + H(+) [RHEA:18157]
